Organism: Hermanssonia centrifuga. Proteins placed by automatic annotation (unreviewed entries).

Other members. Genes: EW026_g5067 (A0A4S4KFH1), EW026_g3846 (A0A4S4KJE6)

Pathway: cellulose degradation (glycan metabolism) in Hermanssonia centrifuga.
